Murein Recycling in Flavobacterium indicum GPTSA100 9 DSM 17447
Subsystem of EMBL GEMs Flavobacterium indicum GPTSA100 9 DSM 17447, a genome-scale metabolic model of Flavobacterium indicum GPTSA100 9 DSM 17447. It holds 31 reactions and 14 genes.
The model file names no subsystems; reactions are grouped by the subsystem or pathway that their identifiers have in BiGG, VMH, KEGG or MetaCyc, so a group may be only a fragment of its pathway.

reaction | equation | compartment | EC | gene rule | PMID
ALAALAD_1: D alanine D alanine dipeptidase | D-Alanyl-D-alanine + H2O → 2 D-Alanine | periplasm | 3.4.13.22 | - | -
ALAGLUE: L-alanyl-gamma-glutamate epimerase | L-alanine-D-glutamate ⇌ L-alanine-L-glutamate | cytosol | 5.1.1.20 | WP_014388473.1 | -
LALGP: L-alanyl-gamma-L-glutamate peptidase | L-alanine-L-glutamate + H2O → L-Alanine + L-Glutamate | cytosol | 3.4.13.18 | WP_014388178.1 | -
MDDEP4pp: Murein D,D-endopeptidase (murein4px4px4p) (periplasm) | H2O + Three disacharide linked murein units (tetrapeptide crosslinked tetrapeptide (A2pm->D-ala) & tetrapeptide corsslinked tetrapeptide (A2pm->D-ala)) (middle of chain) → Three disacharide linked murein units (tetrapeptide crosslinked tetrapeptide (A2pm->D-ala), one uncrosslinked tetrapaptide) (middle of chain) | periplasm | - | - | -
MLTGY4pp: Murein lytic transglycosylase (murein4px4p4p) (periplasm) | Three disacharide linked murein units (tetrapeptide crosslinked tetrapeptide (A2pm->D-ala), one uncrosslinked tetrapaptide) (middle of chain) → N-Acetyl-D-glucosamine(anhydrous)N-Acetylmuramyl-tetrapeptide + Two disacharide linked murein units, tetrapeptide corsslinked tetrapeptide (A2pm->D-ala) (middle of chain) | periplasm | - | WP_014387183.1 | -
AGM4PApp: N-Acetyl-D-glucosamine(anhydrous)N-Acetylmuramyl-tetrapeptide amidase (periplasm) | N-Acetyl-D-glucosamine(anhydrous)N-Acetylmuramyl-tetrapeptide + H2O → L-alanine-D-glutamate-meso-2,6-diaminoheptanedioate-D-alanine + N-Acetyl-D-glucosamine(anhydrous)N-Acetylmuramic acid | periplasm | - | WP_014388514.1 or WP_014388515.1 | -
4PEPTabcpp: Tetrapeptide (LalaDgluMdapDala) transport via ABC system (periplasm) | ATP [cytosol] + H2O [cytosol] + L-alanine-D-glutamate-meso-2,6-diaminoheptanedioate-D-alanine [periplasm] → L-alanine-D-glutamate-meso-2,6-diaminoheptanedioate-D-alanine [cytosol] + ADP [cytosol] + H+ [cytosol] + Phosphate [cytosol] | several | - | - | -
4PCP: Tetrapeptide L,D-carboxypeptidase | L-alanine-D-glutamate-meso-2,6-diaminoheptanedioate-D-alanine + H2O → L-alanine-D-glutamate-meso-2,6-diaminoheptanedioate + D-Alanine | cytosol | - | WP_014389600.1 | -
UM3PL: UDP-N-acetylmuramate:L-alanyl-gamma-D-glutamyl-meso-diaminopimelate ligase | L-alanine-D-glutamate-meso-2,6-diaminoheptanedioate + ATP + UDP-N-acetylmuramate → ADP + H+ + Phosphate + UDP-N-acetylmuramoyl-L-alanyl-D-gamma-glutamyl-meso-2,6-diaminopimelate | cytosol | - | WP_014387679.1 | -
UM4PL: UDP-N-acetylmuramate:L-alanyl-gamma-D-glutamyl-meso-diaminopimelate-D-alanine ligase | L-alanine-D-glutamate-meso-2,6-diaminoheptanedioate-D-alanine + ATP + UDP-N-acetylmuramate → ADP + H+ + Phosphate + UDP-N-acetylmuramoyl-L-alanyl-D-gamma-glutamyl-meso-2,6-diaminopimelate-D-alanine | cytosol | - | WP_014387679.1 | -
UM4PCP: UDP-N-acetylmuramoyl-L-alanyl-D-gamma-glutamyl-meso-2,6-diaminopimelate-D-alanine L,D-carboxypeptidase | H2O + UDP-N-acetylmuramoyl-L-alanyl-D-gamma-glutamyl-meso-2,6-diaminopimelate-D-alanine → D-Alanine + UDP-N-acetylmuramoyl-L-alanyl-D-gamma-glutamyl-meso-2,6-diaminopimelate | cytosol | - | WP_014389600.1 | -
AGM4Pt2pp: GlcNAc-anhMurNAc tetrapeptide transport in via proton symport (periplasm) | N-Acetyl-D-glucosamine(anhydrous)N-Acetylmuramyl-tetrapeptide [periplasm] + H+ [periplasm] → N-Acetyl-D-glucosamine(anhydrous)N-Acetylmuramyl-tetrapeptide [cytosol] + H+ [cytosol] | several | - | - | -
AGM4PA: N-Acetyl-D-glucosamine(anhydrous)N-Acetylmuramyl-tetrapeptide amidase | N-Acetyl-D-glucosamine(anhydrous)N-Acetylmuramyl-tetrapeptide + H2O → L-alanine-D-glutamate-meso-2,6-diaminoheptanedioate-D-alanine + N-Acetyl-D-glucosamine(anhydrous)N-Acetylmuramic acid | cytosol | - | WP_014388514.1 | -
AGMH: N-Acetyl-D-glucosamine(anhydrous)N-Acetylmuramyl beta -1,4-N-acetylglucosaminidase | N-Acetyl-D-glucosamine(anhydrous)N-Acetylmuramic acid + H2O → N-Acetyl-D-glucosamine + 1,6-anhydrous-N-Acetylmuramate | cytosol | - | - | -
ACGAMK: N-acetylglucosamine kinase | N-Acetyl-D-glucosamine + ATP → N-Acetyl-D-glucosamine 6-phosphate + ADP + H+ | cytosol | 2.7.1.59 | - | -
ANHMK: 1,6-anhydrous-N-Acetylmuramate kinase | 1,6-anhydrous-N-Acetylmuramate + ATP + H2O → N-acetylmuramate 6-phosphate + ADP + H+ | cytosol | - | WP_014387759.1 | -
AGM4PCP: N-Acetyl-D-glucosamine(anhydrous)N-Acetylmuramyl-tetrapeptide L,D-carboxypeptidase | N-Acetyl-D-glucosamine(anhydrous)N-Acetylmuramyl-tetrapeptide + H2O → D-Alanine + N-Acetyl-D-glucosamine(anhydrous)N-Acetylmuramyl-tripeptide | cytosol | - | WP_014389600.1 | -
AGM3PA: N-Acetyl-D-glucosamine(anhydrous)N-Acetylmuramyl-tripeptide amidase | N-Acetyl-D-glucosamine(anhydrous)N-Acetylmuramyl-tripeptide + H2O → L-alanine-D-glutamate-meso-2,6-diaminoheptanedioate + N-Acetyl-D-glucosamine(anhydrous)N-Acetylmuramic acid | cytosol | - | WP_014388514.1 | -
AGM4PH: N-Acetyl-D-glucosamine(anhydrous)N-Acetylmuramyl-tetrapeptide beta -1,4-N-acetylglucosaminidase | N-Acetyl-D-glucosamine(anhydrous)N-Acetylmuramyl-tetrapeptide + H2O → N-Acetyl-D-glucosamine + 1,6-anhydrous-N-Acetylmuramyl-tetrapeptide | cytosol | - | - | -
AM4PA: Anhydrous-N-Acetylmuramyl-tetrapeptide amidase | 1,6-anhydrous-N-Acetylmuramyl-tetrapeptide + H2O → L-alanine-D-glutamate-meso-2,6-diaminoheptanedioate-D-alanine + 1,6-anhydrous-N-Acetylmuramate | cytosol | - | WP_014388514.1 | -
AM4PCP: Anhydrous-N-Acetylmuramyl-tetrapeptide L,D-carboxypeptidase | 1,6-anhydrous-N-Acetylmuramyl-tetrapeptide + H2O → D-Alanine + 1,6-anhydrous-N-Acetylmuramyl-tripeptide | cytosol | - | WP_014389600.1 | -
AM3PA: Anhydrous-N-Acetylmuramyl-tripeptide amidase | 1,6-anhydrous-N-Acetylmuramyl-tripeptide + H2O → L-alanine-D-glutamate-meso-2,6-diaminoheptanedioate + 1,6-anhydrous-N-Acetylmuramate | cytosol | - | WP_014388514.1 | -
MDDEP1pp: Murein D,D-endopeptidase (murein4px4p) (periplasm) | H2O + Two disacharide linked murein units, tetrapeptide corsslinked tetrapeptide (A2pm->D-ala) (middle of chain) → Two linked disacharide tetrapeptide murein units (uncrosslinked, middle of chain) | periplasm | - | - | -
MLTGY1pp: Murein lytic transglycosylase (murein4p4p) (periplasm) | Two linked disacharide tetrapeptide murein units (uncrosslinked, middle of chain) → 2 N-Acetyl-D-glucosamine(anhydrous)N-Acetylmuramyl-tetrapeptide | periplasm | - | WP_014387183.1 | -
MLDEP1pp: Murein L,D-endopeptidase (murein3px3p) (periplasm) | H2O + Two disacharide linked murein units, tripeptide crosslinked tripeptide (A2pm->A2pm) (middle of chain) → Two linked disacharide tripeptide murein units (uncrosslinked, middle of chain) | periplasm | - | WP_014387249.1 or WP_014387569.1 or WP_014388148.1 or WP_014389256.1 or WP_014389438.1 or WP_014389796.1 | -
MLTGY3pp: Murein lytic transglycosylase (murein3p3p) (periplasm) | Two linked disacharide tripeptide murein units (uncrosslinked, middle of chain) → 2 N-Acetyl-D-glucosamine(anhydrous)N-Acetylmuramyl-tripeptide | periplasm | - | WP_014387183.1 | -
AGM3PApp: N-Acetyl-D-glucosamine(anhydrous)N-Acetylmuramyl-tripeptide amidase (periplasm) | N-Acetyl-D-glucosamine(anhydrous)N-Acetylmuramyl-tripeptide + H2O → L-alanine-D-glutamate-meso-2,6-diaminoheptanedioate + N-Acetyl-D-glucosamine(anhydrous)N-Acetylmuramic acid | periplasm | - | WP_014388514.1 or WP_014388515.1 | -
3PEPTabcpp: Tripeptide (LalaDgluMdap) transport via ABC system (periplasm) | ATP [cytosol] + H2O [cytosol] + L-alanine-D-glutamate-meso-2,6-diaminoheptanedioate [periplasm] → L-alanine-D-glutamate-meso-2,6-diaminoheptanedioate [cytosol] + ADP [cytosol] + H+ [cytosol] + Phosphate [cytosol] | several | - | - | -
AGM3Pt2pp: GlcNAc-anhMurNAc tripeptide transport in via proton symport (periplasm) | N-Acetyl-D-glucosamine(anhydrous)N-Acetylmuramyl-tripeptide [periplasm] + H+ [periplasm] → N-Acetyl-D-glucosamine(anhydrous)N-Acetylmuramyl-tripeptide [cytosol] + H+ [cytosol] | several | - | - | -
MLDEP2pp: Murein L,D-endopeptidase (murein5px3p) (periplasm) | H2O + Two disacharide linked murein units, pentapeptide corsslinked tripeptide (A2pm->A2pm) (middle of chain) → Two linked disacharide pentapeptide and tripeptide murein units (uncrosslinked, middle of chain) | periplasm | - | WP_014387249.1 or WP_014387569.1 or WP_014388148.1 or WP_014389256.1 or WP_014389438.1 or WP_014389796.1 | -
MLTGY2pp: Murein lytic transglycosylase (murein4p3p) (periplasm) | Two linked disacharide tetrapeptide and tripeptide murein units (uncrosslinked, middle of chain) → N-Acetyl-D-glucosamine(anhydrous)N-Acetylmuramyl-tripeptide + N-Acetyl-D-glucosamine(anhydrous)N-Acetylmuramyl-tetrapeptide | periplasm | - | WP_014387183.1 | -